uracil degradation I (reductive)

Organism: Kalanchoe laxiflora
Source: KlaxifloraCyc enzyme list, placed on PMN pathways by enzyme name (computationally predicted pathway/genome database)

Identifier: PWY-3982
Synonyms: β-alanine biosynthesis
Pathway class: β Alanine Biosynthesis; Uracil Degradation
Linked pathways: uracil -> pyrimidine deoxyribonucleosides degradation
Evidence in the reference record: computational

Summary (from the reference record of this pathway):
General Information: Pyrimidines can be catabolized through three different pathways. The best characterized is the reductive pathway (this pathway and thymine degradation(reductive)) in which pyrimidines are reduced toβ-amino acids, CO2 and ammonia. The pathway is found in mammals, microorganisms and plants [PMID 13428755, 13416173, 8650301]. The oxidative pathway is only found in a few bacterial species and has not been characterized nearly as well. In it uracil is converted to urea and malonate via barbiturate [PMID 12981104, 14955523]. A third pathway has recently been discovered in E. coli and other bacteria, but has not been characterized yet [PMID 16540542]. β-alanine is a central component of (R)-pantothenate and γ-butyrobetaine biosynthesis. In bacteria the synthesis of β-alanine occurs through the decarboxylation of L-aspartate. This route of biosynthesis however appears to be unique to prokaryotes and absent in eukaryotes. In several plants species as well as mammals β-alanine was shown to be derived from the degradation of uracil [PMID 8650301]. Radiotracer experiments in germinating grains of Triticum sativum and whole plants of Limonium latifolium showed that uracil can be efficiently converted to the β-alanine. Experiments in Arabidopsis plants indicate that pyrimidine degradation may play an important role in re-allocating nitrogen stored in pyrimidines to general nitrogen metabolism pathways under conditions of low nitrogen [PMID 19413687]. In Arabidopsis thaliana: In Arabidopsis thaliana, at least three different enzymes have been linked to this pathway based on mutant phenotypes. Mutant plants (pyd1, pyd2, and pyd3) have increased levels of uracil and decreased release of labeled CO2 from C14-labeled uracil [PMID 19413687]. Furthermore, pyd2 and pyd3 mutants cannot survive on uracil as their sole nitrogen source indicating that these two enzymes are required for uracil catabolism. pyd1 mutants can survive on uracil and have a higher fraction of labeled uracil metabolized than the other two mutants suggesting that another may catalyze the first reaction in the pathway or that an alternative route of uracil degradation that still includes the second and and third reactions shown in this pathway [PMID 19413687]. Transcripts of all three Arabidopsis genes associated with this pathway (PYD1, 2, and 3), are up-regulated by growth under low nitrogen conditions or in the presence of high levels of uracil [PMID 19413687]. Currently, very little is known about the sub-cellular compartmentation of this pathway. But, the finding that PYD1 localizes to the plastid, PYD2 to the secretory system, and PYD3 to the cytosol indicates that this degradation pathway may be associated with more than one organelle [PMID 19413687] and that various intermediates may need to be transported during the catabolic process.

Steps:
1. uracil + NADPH + H+ => 5,6-dihydrouracil + NADP+ (EC 1.3.1.2; 1.3.1.2-RXN)
   enzyme: dihydropyrimidine dehydrogenase, encoded by Kalax.0690s0011
2. H2O + 5,6-dihydrouracil => H+ + 3-ureidopropanoate (EC 3.5.2.2; DIHYDROPYRIMIDINASE-RXN)
   enzyme: dihydropyrimidinase, encoded by Kalax.0026s0091, Kalax.0118s0001, Kalax.0064s0010, Kalax.0096s0070, Kalax.0182s0048, Kalax.0193s0027
3. 3-ureidopropanoate + H2O + 2 H+ => β-alanine + ammonium + CO2 (EC 3.5.1.6; BETA-UREIDOPROPIONASE-RXN)
   no enzyme is linked to this step in the database

Genes (7): Kalax.0690s0011, Kalax.0026s0091, Kalax.0118s0001, Kalax.0064s0010, Kalax.0096s0070, Kalax.0182s0048, Kalax.0193s0027
